# Riboflavin metabolism - Agromyces protaetiae
KEGG pathway agf00740
Organism: Agromyces protaetiae (Prokaryotes > Bacteria > Actinomycetota > Agromyces)
Derived from the reference map by orthology, which does not show that the pathway is active here.
Only part of this genome's gene assignments is listed here.
Class: Metabolism > Metabolism of cofactors and vitamins

## Riboflavin biosynthesis, plants and bacteria, GTP => riboflavin/FMN/FAD (module M00125, partly present)
(1) GTP => 2,5-Diamino-6-(5-phospho-D-ribosylamino)pyrimidin-4(3H)-one. GTP + 4 H2O <=> Formate + 2,5-Diamino-6-(5-phospho-D-ribosylamino)pyrimidin-4(3H)-one + 2 Orthophosphate (R00425, EC 3.5.4.25). Catalysed by 3,4-dihydroxy 2-butanone 4-phosphate synthase / GTP cyclohydrolase II: ribA (ET445_16155).
(2) 2,5-Diamino-6-(5-phospho-D-ribosylamino)pyrimidin-4(3H)-one => 5-Amino-6-(5'-phosphoribosylamino)uracil. Reaction R03459.
(3) 5-Amino-6-(5'-phosphoribosylamino)uracil => 5-Amino-6-(5'-phospho-D-ribitylamino)uracil. Reaction R03458.
(4) 5-Amino-6-(5'-phospho-D-ribitylamino)uracil => 5-Amino-6-(1-D-ribitylamino)uracil. 5-Amino-6-(5'-phospho-D-ribitylamino)uracil + H2O <=> 5-Amino-6-(1-D-ribitylamino)uracil + Orthophosphate (R07280, EC 3.1.3.104). Catalysed by 5-amino-6-(5-phospho-D-ribitylamino)uracil phosphatase: ET445_02425.
(5) New starting compound: D-Ribulose 5-phosphate => L-3,4-Dihydroxybutan-2-one 4-phosphate. D-Ribulose 5-phosphate <=> L-3,4-Dihydroxybutan-2-one 4-phosphate + Formate (R07281, EC 4.1.99.12). Catalysed by 3,4-dihydroxy 2-butanone 4-phosphate synthase / GTP cyclohydrolase II: ribA.
(6) 5-Amino-6-(1-D-ribitylamino)uracil + L-3,4-Dihydroxybutan-2-one 4-phosphate => 6,7-Dimethyl-8-(D-ribityl)lumazine. 5-Amino-6-(1-D-ribitylamino)uracil + L-3,4-Dihydroxybutan-2-one 4-phosphate <=> 6,7-Dimethyl-8-(D-ribityl)lumazine + 2 H2O + Orthophosphate (R04457, EC 2.5.1.78). Catalysed by 6,7-dimethyl-8-ribityllumazine synthase: ET445_16160.
(7) 6,7-Dimethyl-8-(D-ribityl)lumazine => Riboflavin. 2 6,7-Dimethyl-8-(D-ribityl)lumazine <=> Riboflavin + 5-Amino-6-(1-D-ribitylamino)uracil (R00066, EC 2.5.1.9). Catalysed by riboflavin synthase: ET445_16150.
(8) Riboflavin => FMN. ATP + Riboflavin <=> ADP + FMN (R00549, EC 2.7.1.26). Catalysed by riboflavin kinase / FMN adenylyltransferase: ET445_14805.
(9) FMN => FAD. ATP + FMN <=> Diphosphate + FAD (R00161, EC 2.7.7.2). Catalysed by riboflavin kinase / FMN adenylyltransferase: ET445_14805.

## Further reactions
* FMN => Reduced FMN. Reduced FMN + NADP+ <=> FMN + NADPH + H+ (R05706, EC 1.5.1.38). Catalysed by FMN reductase: msuE (ET445_01615), ET445_01665, ET445_14495.
* Prenol => Dimethylallyl phosphate. Prenol + ATP <=> Dimethylallyl phosphate + ADP (R12897, EC 2.7.1.-). Catalysed by hydroxyethylthiazole kinase: ET445_06125.
